Pathway: Homologous recombination - Allomuricauda ruestringensis
KEGG pathway mrs03440
Organism: Allomuricauda ruestringensis (Prokaryotes > Bacteria > Bacteroidota > Flagellimonas)
The steps and any description are KEGG's general ones. This genome's genes are matched to them by orthology.
Class: Genetic Information Processing > Replication and repair

## Genes
- Murru_1233: single-stranded-DNA-specific exonuclease RecJ [K07462; EC 3.1.-.-]
- Murru_1055: single-strand binding protein [K03111]
- Murru_1633: single-strand binding protein [K03111]
- Murru_2470: single-strand binding protein [K03111]
- Murru_2555: single-strand binding protein [K03111]
- Murru_0264: DNA replication and repair protein recF [K03629]
- Murru_1126: DNA repair protein recO [K03584]
- Murru_2199: Recombination protein recR [K06187]
- Murru_1429: Protein recA [K03553]
- Murru_1837: DNA polymerase I [K02335; EC 2.7.7.7]
- Murru_1867: Holliday junction ATP-dependent DNA helicase ruvA [K03550]
- Murru_1860: Holliday junction ATP-dependent DNA helicase ruvB [K03551; EC 5.6.2.4]
- Murru_1737: Crossover junction endodeoxyribonuclease ruvC [K01159; EC 3.1.21.10]
- Murru_3242: ATP-dependent DNA helicase RecG [K03655; EC 5.6.2.4]
- Murru_1714: DNA polymerase III, alpha subunit [K02337; EC 2.7.7.7]
- Murru_2553: DNA polymerase III, alpha subunit [K02337; EC 2.7.7.7]
- Murru_2917: DNA polymerase III, beta subunit [K02338; EC 2.7.7.7]
- Murru_2429: DNA polymerase III, subunits gamma and tau [K02343; EC 2.7.7.7]
- Murru_3224: DNA polymerase III, delta subunit [K02340; EC 2.7.7.7]
- Murru_1340: putative DNA polymerase III subunit delta [K02341; EC 2.7.7.7]
- Murru_0615: DNA-directed DNA polymerase [K02342; EC 2.7.7.7]
- Murru_2201: Exonuclease RNase T and DNA polymerase III [K02342; EC 2.7.7.7]
- Murru_2927: Exonuclease RNase T and DNA polymerase III [K02342; EC 2.7.7.7]
- Murru_3449: DNA polymerase III, epsilon subunit [K02342; EC 2.7.7.7]
- Murru_0029: primosomal protein N' [K04066; EC 5.6.2.4]
